# Protein biosynthesis > translation initiation > eIF2A-eIF5B initiator tRNA carrier complex

Organism: Solanum lycopersicum
Source: MapMan bin assignment (MapMan store resource 539)

Protein biosynthesis > translation initiation > eIF2A-eIF5B initiator tRNA carrier complex > component eIF2A (1):
Solyc08g014060

Protein biosynthesis > translation initiation > eIF2A-eIF5B initiator tRNA carrier complex > Met-tRNA positioning component eIF5B (2):
- LOC101254977 (eukaryotic translation initiation factor 5B)
- Solyc06g054400

Identifier: 17.3.3
Parent bin: Protein biosynthesis > translation initiation
Child terms with annotated genes: Protein biosynthesis > translation initiation > eIF2A-eIF5B initiator tRNA carrier complex > component eIF2A (1); Protein biosynthesis > translation initiation > eIF2A-eIF5B initiator tRNA carrier complex > Met-tRNA positioning component eIF5B (2)
